UMP biosynthesis via de novo pathway in Veillonella montpellierensis DNF00314

Class: Pyrimidine metabolism. Proteins placed by automatic annotation (unreviewed entries).

Sub-pathway: (S)-dihydroorotate from bicarbonate
Step 1 of 3: carbamoyl-phosphate synthase (glutamine-hydrolyzing) (EC 6.3.5.5); glutaminase (EC 3.5.1.2). Genes: carA (HMPREF0872_06085, A0A096AKA3)
  hydrogencarbonate + L-glutamine + 2 ATP + H2O = carbamoyl phosphate + L-glutamate + 2 ADP + phosphate + 2 H(+) [RHEA:18633]
  L-glutamine + H2O = L-glutamate + NH4(+) [RHEA:15889]
Step 1 of 3: carbamoyl-phosphate synthase (glutamine-hydrolyzing) (EC 6.3.5.5); carbamoyl-phosphate synthase (ammonia) (EC 6.3.4.16). Genes: carB (HMPREF0872_06080, A0A096AJL6)
  hydrogencarbonate + L-glutamine + 2 ATP + H2O = carbamoyl phosphate + L-glutamate + 2 ADP + phosphate + 2 H(+) [RHEA:18633]
  hydrogencarbonate + NH4(+) + 2 ATP = carbamoyl phosphate + 2 ADP + phosphate + 2 H(+) [RHEA:18029]
Step 2 of 3: aspartate carbamoyltransferase (EC 2.1.3.2). Genes: pyrB (HMPREF0872_06095, A0A096AIW5)
  carbamoyl phosphate + L-aspartate = N-carbamoyl-L-aspartate + phosphate + H(+) [RHEA:20013]
Step 3 of 3: dihydroorotase (EC 3.5.2.3). Genes: pyrC (HMPREF0872_06090, A0A096BWG1)
  (S)-dihydroorotate + H2O = N-carbamoyl-L-aspartate + H(+) [RHEA:24296]

Sub-pathway: UMP from orotate
Step 1 of 2: orotate phosphoribosyltransferase (EC 2.4.2.10). Genes: pyrE (HMPREF0872_01965, A0A096CRD2)
  orotidine 5'-phosphate + diphosphate = orotate + 5-phospho-alpha-D-ribose 1-diphosphate [RHEA:10380]
Step 2 of 2: orotidine-5'-phosphate decarboxylase (EC 4.1.1.23). Genes: pyrF (HMPREF0872_01960, A0A096ALD3)
  orotidine 5'-phosphate + H(+) = UMP + CO2 [RHEA:11596]

Not placed at a step:
Member. Genes: pyrD (HMPREF0872_06070, A0A096AIW0)
  (S)-dihydroorotate + A = orotate + AH2 [RHEA:18073]
Other members. Genes: pyrK (HMPREF0872_06075, A0A096CP10)
